Pathway: One carbon pool by folate - Sebaldella termitidis
KEGG pathway str00670
Organism: Sebaldella termitidis (Prokaryotes > Bacteria > Fusobacteriota > Sebaldella)
Derived from the reference map by orthology, which does not show that the pathway is active here.
Class: Metabolism > Metabolism of cofactors and vitamins

## C1-unit interconversion, prokaryotes (module M00140, complete in this genome)
(1) Tetrahydrofolate <=> 5,10-Methylenetetrahydrofolate. 5,10-Methylenetetrahydrofolate + Glycine + H2O <=> Tetrahydrofolate + L-Serine (R00945, EC 2.1.2.1). Catalysed by glycine hydroxymethyltransferase: Sterm_2327.
(2) 5,10-Methylenetetrahydrofolate <=> 5,10-Methenyltetrahydrofolate. 5,10-Methylenetetrahydrofolate + NADP+ <=> 5,10-Methenyltetrahydrofolate + NADPH (R01220, EC 1.5.1.5). Catalysed by methylenetetrahydrofolate dehydrogenase (NADP+) / methenyltetrahydrofolate cyclohydrolase: Sterm_1178.
(3) 5,10-Methenyltetrahydrofolate <=> 10-Formyltetrahydrofolate. 5,10-Methenyltetrahydrofolate + H2O <=> 10-Formyltetrahydrofolate + H+ (R01655, EC 3.5.4.9). Catalysed by methylenetetrahydrofolate dehydrogenase (NADP+) / methenyltetrahydrofolate cyclohydrolase: Sterm_1178.
(4) 10-Formyltetrahydrofolate <=> Tetrahydrofolate. Tetrahydrofolate + Formate + ATP <=> ADP + Orthophosphate + 10-Formyltetrahydrofolate (R00943, EC 6.3.4.3). Catalysed by formate--tetrahydrofolate ligase: Sterm_2105.

## Further reactions
L-Methionine => S-Adenosyl-L-methionine. Orthophosphate + Diphosphate + S-Adenosyl-L-methionine <=> ATP + L-Methionine + H2O (R00177, EC 2.5.1.6). Catalysed by S-adenosylmethionine synthetase: Sterm_1727.
5-Methyltetrahydrofolate <=> Tetrahydrofolate. 5-Methyltetrahydrofolate + L-Homocysteine <=> Tetrahydrofolate + L-Methionine (R00946, EC 2.1.1.13). Catalysed by 5-methyltetrahydrofolate--homocysteine methyltransferase: Sterm_3081.
5,10-Methylenetetrahydrofolate <=> Dihydrofolate. dUMP + 5,10-Methylenetetrahydrofolate <=> Dihydrofolate + dTMP (R02101, EC 2.1.1.45). Catalysed by thymidylate synthase: Sterm_1609.
Dihydrofolate <=> Tetrahydrofolate. Tetrahydrofolate + NAD+ <=> Dihydrofolate + NADH + H+ (R00936, EC 1.5.1.3). Catalysed by dihydrofolate reductase: Sterm_1610.
Dihydrofolate <=> Tetrahydrofolate. Tetrahydrofolate + NADP+ <=> Dihydrofolate + NADPH + H+ (R00939, EC 1.5.1.3). Catalysed by dihydrofolate reductase: Sterm_1610.
5,10-Methylenetetrahydrofolate => 5-Methyltetrahydrofolate. 5-Methyltetrahydrofolate + NAD+ <=> 5,10-Methylenetetrahydrofolate + NADH + H+ (R07168, EC 1.5.1.54). Catalysed by methylenetetrahydrofolate reductase (NADH): Sterm_2170.
Folinic acid => 5,10-Methenyltetrahydrofolate. ATP + Folinic acid + H+ <=> ADP + Orthophosphate + 5,10-Methenyltetrahydrofolate (R02301, EC 6.3.3.2). Catalysed by 5-formyltetrahydrofolate cyclo-ligase: Sterm_0711.
5,10-Methenyltetrahydrofolate => Tetrahydrofolate. 5'-Phosphoribosylglycinamide + 5,10-Methenyltetrahydrofolate + H2O <=> 5'-Phosphoribosyl-N-formylglycinamide + Tetrahydrofolate (R04326, EC 2.1.2.2). Catalysed by phosphoribosylglycinamide formyltransferase 1: Sterm_2111.
10-Formyltetrahydrofolate <=> Tetrahydrofolate. 10-Formyltetrahydrofolate + 5'-Phosphoribosylglycinamide <=> Tetrahydrofolate + 5'-Phosphoribosyl-N-formylglycinamide (R04325, EC 2.1.2.2). Catalysed by phosphoribosylglycinamide formyltransferase 1: Sterm_2111.
10-Formyltetrahydrofolate <=> Tetrahydrofolate. 10-Formyltetrahydrofolate + 1-(5'-Phosphoribosyl)-5-amino-4-imidazolecarboxamide <=> Tetrahydrofolate + 1-(5'-Phosphoribosyl)-5-formamido-4-imidazolecarboxamide (R04560, EC 2.1.2.3). Catalysed by phosphoribosylaminoimidazolecarboxamide formyltransferase / IMP cyclohydrolase: Sterm_2112.
Folate => Tetrahydrofolate. Tetrahydrofolate + 2 NAD+ <=> Folate + 2 NADH + 2 H+ (R00937, EC 1.5.1.3). Catalysed by dihydrofolate reductase: Sterm_1610.
Folate => Tetrahydrofolate. Tetrahydrofolate + 2 NADP+ <=> Folate + 2 NADPH + 2 H+ (R00940, EC 1.5.1.3). Catalysed by dihydrofolate reductase: Sterm_1610.
Folate <=> Dihydrofolate. Dihydrofolate + NAD+ <=> Folate + NADH + H+ (R02235, EC 1.5.1.3). Catalysed by dihydrofolate reductase: Sterm_1610.
Folate <=> Dihydrofolate. Dihydrofolate + NADP+ <=> Folate + NADPH + H+ (R02236, EC 1.5.1.3). Catalysed by dihydrofolate reductase: Sterm_1610.

## Other genes on the map
Sterm_0026: dihydrolipoamide dehydrogenase [K00382; EC 1.8.1.4]
Sterm_3769: dihydrolipoamide dehydrogenase [K00382; EC 1.8.1.4]

## Modules complete in this genome
C1-unit interconversion, prokaryotes (M00140)
